# Naphthalene degradation - Vogesella sp. XCS3
KEGG pathway vox00626
Organism: Vogesella sp. XCS3 (Prokaryotes > Bacteria > Betaproteobacteria > Vogesella)
Projected from a reference pathway through KEGG orthologs, so not all of it need apply to this organism.
Only part of this genome's gene assignments is listed here.
Class: Metabolism > Xenobiotics biodegradation and metabolism

Reactions
- 1-Hydroxymethylnaphthalene => 1-Naphthaldehyde. 1-Hydroxymethylnaphthalene + NAD+ <=> 1-Naphthaldehyde + NADH + H+ (R06917, EC 1.1.1.1). Catalysed by S-(hydroxymethyl)glutathione dehydrogenase / alcohol dehydrogenase: LCH97_11500.
- (2-Naphthyl)methanol => 2-Naphthaldehyde. (2-Naphthyl)methanol + NAD+ <=> 2-Naphthaldehyde + NADH + H+ (R06927, EC 1.1.1.1). Catalysed by S-(hydroxymethyl)glutathione dehydrogenase / alcohol dehydrogenase: LCH97_11500.
